Ammonia assimilation cycle

Organism: Erythranthe guttata
Source: Plant Reactome R-MGU-1119443; GO: ammonia assimilation cycle (GO:0019676)

Inferred computationally, by protein orthology, from the curated rice pathway; names of forms and residue numbers follow that pathway's proteins.

Part of: Inorganic nutrients metabolism

Steps, following the curated links (steps without a link are placed after those that make their inputs):

(1) Formation of L-Gln from L-Glu in plastid
Reaction: ATP + L-Glu + NH3 → ADP + L-Gln + Pi
Takes place in: plastid stroma
Catalyst: Migut.N00140.1, glutamine synthetase activity (EC 6.3.1.2)
Where:
  L-Glu = L-glutamate(1-)
  L-Gln = L-glutamine zwitterion
Next: step 2, step 3

(2) Conversion of L-Gln to L-Glu catalyzed by NADH-GOGAT
Reaction: NADH + H+ + 2OG + L-Gln → NAD+ + L-Glu
Takes place in: plastid stroma
Catalyst: Migut.F00228.1 [chloroplast stroma], glutamate synthase (NADH) activity (EC 1.4.1.14)
Where:
  2OG = 2-oxoglutarate(2-)

(3) Conversion of L-Gln to L-Glu catalyzed by Fd-GOGAT
Reaction: 2OG + a reduced ferredoxin + L-Gln → an oxidized ferredoxin + L-Glu
Takes place in: plastid stroma
Catalyst: Migut.J01662.1 [chloroplast stroma], glutamate synthase (ferredoxin) activity (EC 1.4.7.1)

(4) Formation of L-Gln from L-Glu in cytosol
Reaction: NH3 + ATP + L-Glu → ADP + L-Gln + Pi
Takes place in: cytosol
Catalyst: Homologues of glutamate-ammonia ligase, glutamine synthetase activity (EC 6.3.1.2)
Where:
  Homologues of glutamate-ammonia ligase = any of Migut.H02226.1, Migut.K00920.1, Migut.D01194.1
Leads on, in another pathway, to: L-glutamine+2-oxaloglutarate+ 2 reduced ferredoxins->2 L-glutamate+2 oxidized ferredoxins (in Glutamate biosynthesis V); glutamate synthesis (NADH dependent) plastidic (in Glutamate biosynthesis IV)

Members (6): Migut.D01194.1, Migut.F00228.1, Migut.H02226.1, Migut.J01662.1, Migut.K00920.1, Migut.N00140.1